A KEGG organism pathway
Organism: Methanomethylovorans hollandica (Prokaryotes > Archaea > Methanobacteriota > Methanomethylovorans)
Derived from the reference map by orthology, which does not show that the pathway is active here.

Reactions:
  Acetyl-CoA <=> Acetoacetyl-CoA. 2 Acetyl-CoA <=> CoA + Acetoacetyl-CoA (R00238, EC 2.3.1.9). Catalysed by acetyl-CoA C-acetyltransferase: Metho_2374.
  Acetoacetyl-CoA + Acetyl-CoA => (S)-3-Hydroxy-3-methylglutaryl-CoA. (S)-3-Hydroxy-3-methylglutaryl-CoA + CoA <=> Acetyl-CoA + H2O + Acetoacetyl-CoA (R01978, EC 2.3.3.10). Catalysed by hydroxymethylglutaryl-CoA synthase: Metho_2375.
  Succinate semialdehyde => Succinate. Succinate semialdehyde + NAD+ + H2O <=> Succinate + NADH + H+ (R00713, EC 1.2.1.16). Catalysed by succinate-semialdehyde dehydrogenase / glutarate-semialdehyde dehydrogenase: Metho_2357.
  Succinate semialdehyde => Succinate. Succinate semialdehyde + NADP+ + H2O <=> Succinate + NADPH + H+ (R00714, EC 1.2.1.16, 1.2.1.79). Catalysed by succinate-semialdehyde dehydrogenase / glutarate-semialdehyde dehydrogenase: Metho_2357.
  Pyruvate => (S)-2-Acetolactate. (S)-2-Acetolactate + CO2 <=> 2 Pyruvate (R00226, EC 2.2.1.6). Catalysed by acetolactate synthase I/II/III large subunit: Metho_1791, Metho_2355; acetolactate synthase I/III small subunit: Metho_1790.
  (S)-2-Acetolactate => (R)-Acetoin. (S)-2-Acetolactate <=> (R)-Acetoin + CO2 (R02948, EC 4.1.1.5). Catalysed by acetolactate decarboxylase: Metho_1302.
  Pyruvate => Acetyl-CoA. 2 Reduced ferredoxin + Acetyl-CoA + CO2 + 2 H+ <=> 2 Oxidized ferredoxin + Pyruvate + CoA (R01196, EC 1.2.7.1, 1.2.7.11). Catalysed by pyruvate ferredoxin oxidoreductase alpha subunit: Metho_2440; pyruvate ferredoxin oxidoreductase beta subunit: Metho_2441; pyruvate ferredoxin oxidoreductase delta subunit: Metho_2439; pyruvate ferredoxin oxidoreductase gamma subunit: Metho_2438; 2-oxoglutarate/2-oxoacid ferredoxin oxidoreductase subunit alpha: Metho_0723; 2-oxoglutarate/2-oxoacid ferredoxin oxidoreductase subunit beta: Metho_0722.

Compounds on the reference map, across all species:
Pyruvate; Acetyl-CoA; L-Glutamate; 2-Oxoglutarate; Succinate; Succinyl-CoA; Fumarate; Methanol; Butanoyl-CoA; Acetoacetate; Acetone; Succinate semialdehyde; Butanoic acid; Acetoacetyl-CoA; 4-Aminobutanoate; (S)-3-Hydroxy-3-methylglutaryl-CoA; (R)-Malate; Diacetyl; (R)-Acetoin; Crotonoyl-CoA; 4-Hydroxybutanoic acid; (R)-3-Hydroxybutanoate; (S)-3-Hydroxybutanoyl-CoA; Maleic acid; Butanal; (S)-Acetoin; Propan-2-ol; Vinylacetyl-CoA; Glutaconyl-1-CoA; Butanoylphosphate; 2-Hydroxyglutarate; (R,R)-Butane-2,3-diol; (S,S)-Butane-2,3-diol; 2-Hydroxyglutaryl-CoA; (R)-3-Hydroxybutanoyl-CoA; (R)-3-((R)-3-Hydroxybutanoyloxy)butanoate; (S)-2-Acetolactate; 1-Butanol; Poly-beta-hydroxybutyrate; 3-Butynoate; 3-Butyn-1-al; 3-Butyn-1-ol; 4-Hydroxybutyryl-CoA; Methyl acetate; meso-2,3-Butanediol; Propane; Butane

This pathway is Butanoate metabolism - Methanomethylovorans hollandica.
KEGG pathway mhz00650
Class: Metabolism > Carbohydrate metabolism

Related pathways:
  Glycolysis / Gluconeogenesis; Citrate cycle (TCA cycle); Alanine, aspartate and glutamate metabolism; Arginine and proline metabolism; Pyruvate metabolism; Vitamin B6 metabolism
